# Vancomycin resistance - Streptomyces camelliae
KEGG pathway scaj01502
Organism: Streptomyces camelliae (Prokaryotes > Bacteria > Actinomycetota > Streptomyces)
Genes are placed on KEGG's reference pathway by orthology. The organism may not use every step.
Class: Human Diseases > Drug resistance: antimicrobial

Interactions and regulation (reference wiring, genes placed by orthology):
- Vancomycin is linked to O1G22_01815 [vanSAc] (relation type not given).

Genes:
- mraY (O1G22_30775): (GenBank) phospho-N-acetylmuramoyl-pentapeptide-transferase [K01000; EC 2.7.8.13]
- alr (O1G22_16835): (GenBank) alanine racemase [K01775; EC 5.1.1.1]
- O1G22_12720: D-alanine--D-alanine ligase [K01921; EC 6.3.2.4]
- O1G22_30770: UDP-N-acetylmuramoyl-tripeptide--D-alanyl-D-alanine ligase [K01929; EC 6.3.2.10]
- murG (O1G22_30790): (GenBank) undecaprenyldiphospho-muramoylpentapeptide beta-N-acetylglucosaminyltransferase [K02563; EC 2.4.1.227]
- O1G22_01805: hypothetical protein [K07260; EC 3.4.17.14]
- O1G22_01815: HAMP domain-containing sensor histidine kinase [K18351; EC 2.7.13.3]
